Organism: Chinchilla lanigera
Source: Rat Genome Database Pathway Ontology annotations
Evidence codes: ISO sequence orthology

Genes annotated directly (2):
- Grin2a (glutamate ionotropic receptor NMDA type subunit 2A): ISO PMID:16904707
- Gsk3b (glycogen synthase kinase 3 beta): ISO PMID:17329210

Pathway: long term depression
Long term depression is a weakening of a synapse that lasts hours to days. It results from either strong synaptic stimulation (as in the cerebellum) or to weak synaptic stimulation (as in the hippocampus), and engages several cascades.
Identifier: PW:0000061
Parent terms: part of excitatory synaptic transmission pathway
